Tetrahydrofolate interconversion in Aeromicrobium ginsengisoli

Class: One-carbon metabolism. Proteins placed by automatic annotation (unreviewed entries).

Member: glycine hydroxymethyltransferase (EC 2.1.2.1). Genes: glyA (ESP70_016510, A0A5M4FBU6)
  (6R)-5,10-methylene-5,6,7,8-tetrahydrofolate + glycine + H2O = (6S)-5,6,7,8-tetrahydrofolate + L-serine [RHEA:15481]
Member: methylenetetrahydrofolate reductase (NADH) (EC 1.5.1.54); methylenetetrahydrofolate reductase [NAD(P)H] (EC 1.5.1.20). Genes: metF (ESP70_003020, A0A5M4FIG2)
  (6S)-5-methyl-5,6,7,8-tetrahydrofolate + NAD(+) = (6R)-5,10-methylene-5,6,7,8-tetrahydrofolate + NADH + H(+) [RHEA:19821]
Member: methylenetetrahydrofolate dehydrogenase (NADP(+)) (EC 1.5.1.5); methenyltetrahydrofolate cyclohydrolase (EC 3.5.4.9). Genes: folD (ESP70_008690, A0A5M4FF46)
  (6R)-5,10-methylene-5,6,7,8-tetrahydrofolate + NADP(+) = (6R)-5,10-methenyltetrahydrofolate + NADPH [RHEA:22812]
  (6R)-5,10-methenyltetrahydrofolate + H2O = (6R)-10-formyltetrahydrofolate + H(+) [RHEA:23700]
